Organism: Marinilongibacter aquaticus YYF0007, genome GCF_020149935.1 (Bacteroidota); 3 of 10 orthologous groups of one pathway present.

- AcoB, Pyruvate/2-oxoglutarate/acetoin dehydrogenase complex, dehydrogenase (E1) component, beta subunit (COG0022; EC 1.2.4.1): LAG90_RS08600 (WP_261452001.1, 802 aa), LAG90_RS18725 (WP_261449902.1, 326 aa)
- AceF, Pyruvate/2-oxoglutarate dehydrogenase complex, dihydrolipoamide acyltransferase (E2) component (COG0508; EC 2.3.1.12): LAG90_RS00390 (WP_261450240.1, 411 aa), LAG90_RS07540 (WP_261451713.1, 510 aa), LAG90_RS08090 (WP_261451885.1, 267 aa), LAG90_RS19430 (WP_261450045.1, 544 aa)
- AcoA, TPP-dependent pyruvate or acetoin dehydrogenase subunit alpha (COG1071; EC 1.2.4.1): LAG90_RS08600 (WP_261452001.1, 802 aa), LAG90_RS11440 (WP_261447524.1, 338 aa)
Not found in this genome: PorA (COG0674), PorB (COG1013), PorG (COG1014), PorD (COG1144), PflD (COG1882), AceE (COG2609), PDC1 (COG3961)

Pathway or system: Pyruvate oxidation.
